One subsystem of AGORA2 Enterococcus faecalis ERR1203931, a genome-scale metabolic model of Enterococcus faecalis ERR1203931, version 2.01: 3 reactions and 2 genes.

- (S)-2-Acetolactate + H+ → (R)-Acetoin + CO2 in the cytosol. acetolactate decarboxylase (EC 4.1.1.5), encoded by ERR1203931.contigs.RAST.CDS.1450.
- (R)-Acetoin + CoA + NAD+ ⇌ Acetaldehyde + Acetyl-CoA + H+ + NADH in the cytosol. acetoin dehydrogenase complex (EC 2.3.1.190), no gene assigned.
- ATP + Butyrate ⇌ ADP + Butanoyl phosphate in the cytosol. Butyrate kinase, reversible (EC 2.7.2.7), encoded by ERR1203931.contigs.RAST.CDS.2918.

Subsystem: Butanoate metabolism